Taurine and hypotaurine metabolism - Alkalihalobacillus phoenicis
KEGG pathway aphe00430
Organism: Alkalihalobacillus phoenicis (Prokaryotes > Bacteria > Bacilli > Alkalihalobacillus)
Genes are placed on KEGG's reference pathway by orthology. The organism may not use every step.
Only part of this genome's gene assignments is listed here.
Class: Metabolism > Metabolism of other amino acids

[Reactions]
  Acetyl-CoA <=> Acetyl phosphate. Acetyl-CoA + Orthophosphate <=> CoA + Acetyl phosphate (R00230, EC 2.3.1.8). Catalysed by phosphate acetyltransferase: pta (AA0017_21290).

[Modules complete in this genome]
  Phosphate acetyltransferase-acetate kinase pathway, acetyl-CoA => acetate (M00579)
